# Protein modification > cysteine disulfide formation > chloroplast

Organism: Oropetium thomaeum
Source: MapMan bin assignment (PLAZA 5.0)

Protein modification > cysteine disulfide formation > chloroplast > thiol-disulfide oxidoreductase (LTO1) (1):
Ot_Chr4_g22645

Protein modification > cysteine disulfide formation > chloroplast > protein disulfide isomerase (LQY1) (1):
Ot_Chr4_g00708

Protein modification > cysteine disulfide formation > chloroplast > protein disulfide isomerase (SCO2/CYO1) (1):
Ot_Chr2_g05677

Identifier: 18.12.2
Parent bin: Protein modification > cysteine disulfide formation
Child terms with annotated genes: Protein modification > cysteine disulfide formation > chloroplast > thiol-disulfide oxidoreductase (LTO1) (1); Protein modification > cysteine disulfide formation > chloroplast > protein disulfide isomerase (LQY1) (1); Protein modification > cysteine disulfide formation > chloroplast > protein disulfide isomerase (SCO2/CYO1) (1)
